Organism: Vibrio astriarenae. Proteins placed by automatic annotation (unreviewed entries).

Sub-pathway: L-histidine from 5-phospho-alpha-D-ribose 1-diphosphate
Step 1 of 9: ATP phosphoribosyltransferase (EC 2.4.2.17). Genes: hisG (GT360_09350, A0A7Z2YE50)
  1-(5-phospho-beta-D-ribosyl)-ATP + diphosphate = 5-phospho-alpha-D-ribose 1-diphosphate + ATP [RHEA:18473]
Step 3 of 9: phosphoribosyl-AMP cyclohydrolase (EC 3.5.4.19); phosphoribosyl-ATP diphosphatase (EC 3.6.1.31). Genes: hisI (GT360_09255, A0A7Z2YDV3)
  1-(5-phospho-beta-D-ribosyl)-5'-AMP + H2O = 1-(5-phospho-beta-D-ribosyl)-5-[(5-phospho-beta-D-ribosylamino)methylideneamino]imidazole-4-carboxamide [RHEA:20049]
  1-(5-phospho-beta-D-ribosyl)-ATP + H2O = 1-(5-phospho-beta-D-ribosyl)-5'-AMP + diphosphate + H(+) [RHEA:22828]
Step 4 of 9: 1-(5-phosphoribosyl)-5-[(5-phosphoribosylamino)methylideneamino]imidazole-4-carboxamide isomerase (EC 5.3.1.16). Genes: hisA (GT360_09325, A0A7Z2T3Q4)
  1-(5-phospho-beta-D-ribosyl)-5-[(5-phospho-beta-D-ribosylamino)methylideneamino]imidazole-4-carboxamide = 5-[(5-phospho-1-deoxy-D-ribulos-1-ylimino)methylamino]-1-(5-phospho-beta-D-ribosyl)imidazole-4-carboxamide [RHEA:15469]
Step 5 of 9: imidazole glycerol-phosphate synthase (EC 4.3.2.10). Genes: hisF (GT360_09260, A0A7Z2YDT9)
  5-[(5-phospho-1-deoxy-D-ribulos-1-ylimino)methylamino]-1-(5-phospho-beta-D-ribosyl)imidazole-4-carboxamide + L-glutamine = D-erythro-1-(imidazol-4-yl)glycerol 3-phosphate + 5-amino-1-(5-phospho-beta-D-ribosyl)imidazole-4-carboxamide + L-glutamate + H(+) [RHEA:24793]
Step 5 of 9: imidazole glycerol-phosphate synthase (EC 4.3.2.10); glutaminase (EC 3.5.1.2). Genes: hisH (GT360_09330, A0A7Z2YDV9)
  5-[(5-phospho-1-deoxy-D-ribulos-1-ylimino)methylamino]-1-(5-phospho-beta-D-ribosyl)imidazole-4-carboxamide + L-glutamine = D-erythro-1-(imidazol-4-yl)glycerol 3-phosphate + 5-amino-1-(5-phospho-beta-D-ribosyl)imidazole-4-carboxamide + L-glutamate + H(+) [RHEA:24793]
  L-glutamine + H2O = L-glutamate + NH4(+) [RHEA:15889]
Step 6 of 9: imidazoleglycerol-phosphate dehydratase (EC 4.2.1.19); histidinol-phosphatase (EC 3.1.3.15). Genes: hisB (GT360_09335, A0A7Z2YDU4)
  D-erythro-1-(imidazol-4-yl)glycerol 3-phosphate = 3-(imidazol-4-yl)-2-oxopropyl phosphate + H2O [RHEA:11040]
  L-histidinol phosphate + H2O = L-histidinol + phosphate [RHEA:14465]
Step 7 of 9: histidinol-phosphate transaminase (EC 2.6.1.9). Genes: hisC (GT360_09340, A0A7Z2YDT5)
  L-histidinol phosphate + 2-oxoglutarate = 3-(imidazol-4-yl)-2-oxopropyl phosphate + L-glutamate [RHEA:23744]
Step 9 of 9: histidinol dehydrogenase (EC 1.1.1.23). Genes: hisD (GT360_09345, A0A7Z2YDZ8)
  L-histidinol + 2 NAD(+) + H2O = L-histidine + 2 NADH + 3 H(+) [RHEA:20641]

Pathway: L-histidine biosynthesis (amino-acid biosynthesis) in Vibrio astriarenae.
